GMP biosynthesis in Kushneria sinocarnis

Class: Purine metabolism. Proteins placed by automatic annotation (unreviewed entries).

Sub-pathway: GMP from XMP (L-Gln route)
Step 1 of 1: GMP synthase (glutamine-hydrolyzing) (EC 6.3.5.2). Genes: guaA (C7446_0719, A0A420WZL9)
  XMP + L-glutamine + ATP + H2O = GMP + L-glutamate + AMP + diphosphate + 2 H(+) [RHEA:11680]
